Organism: Trichormus variabilis SAG 1403-4b. Proteins placed by automatic annotation (unreviewed entries).

Sub-pathway: lipid IV(A) from (3R)-3-hydroxytetradecanoyl-[acyl-carrier-protein] and UDP-N-acetyl-alpha-D-glucosamine
Step 1 of 6: acyl-[acyl-carrier-protein]--UDP-N-acetylglucosamine O-acyltransferase (EC 2.3.1.129). Genes: lpxA (DSM107003_46260, A0A3S1AIP2)
  a (3R)-hydroxyacyl-[ACP] + UDP-N-acetyl-alpha-D-glucosamine = a UDP-3-O-[(3R)-3-hydroxyacyl]-N-acetyl-alpha-D-glucosamine + holo-[ACP] [RHEA:67812]
Step 2 of 6: UDP-3-O-acyl-N-acetylglucosamine deacetylase (EC 3.5.1.108). Genes: lpxC (DSM107003_46240, A0A3S1I717)
  a UDP-3-O-[(3R)-3-hydroxyacyl]-N-acetyl-alpha-D-glucosamine + H2O = a UDP-3-O-[(3R)-3-hydroxyacyl]-alpha-D-glucosamine + acetate [RHEA:67816]

Pathway: lipid IV(A) biosynthesis (glycolipid biosynthesis) in Trichormus variabilis SAG 1403-4b.
